Acetyl-CoA biosynthesis in Lacticaseibacillus sharpeae JCM 1186 = DSM 20505

Class: Metabolic intermediate biosynthesis. Proteins placed by automatic annotation (unreviewed entries).

Sub-pathway: acetyl-CoA from acetate
Step 1 of 2: acetate kinase (EC 2.7.2.1). Genes: ackA (FC18_GL002164, A0A0R1ZIJ7)
  acetate + ATP = acetyl phosphate + ADP [RHEA:11352]
